1823756.4 (emmamglass/ProbioticsAndWomensHealth): Vitamin B6 metabolism
Organism: Peptidiphaga gingivicola
8 reactions and 7 genes.
The model file names no subsystems; reactions are grouped by the subsystem or pathway that their identifiers have in BiGG, VMH, KEGG or MetaCyc, so a group may be only a fragment of its pathway.
Identifiers like rru:Rru_A1059 are KEGG genes, often of other species, which seem to stand in for this genome's matching genes.

1. PYRIDOXINE-4-DEHYDROGENASE-RXN, EC 1.1.1.65
   Pyridoxol + NADP <=> Pyridoxal + NADPH + H+  (cytosol)
   Genes: rru:Rru_A1059 or thg:TCELL_1034

2. Rxnbwi-11.D, EC 2.7.1.35
   ATP + Pyridoxal <=> Pyridoxal phosphate + ADP + H+  (cytosol)
   Genes: rsk:RSKD131_0231 or actt:DDD63_11580

3. 2.7.1.35 (Plastidal), EC 2.7.1.-
   ATP + Pyridoxol <=> Pyridoxine phosphate + ADP + H+  (cytosol)
   Genes: rsk:RSKD131_0231 or actt:DDD63_11580

4. 2.7.1.35 (Plastidal)
   PM + ATP <=> Pyridoxamine phosphate + ADP + H+  (cytosol)
   Genes: rsk:RSKD131_0231 or actt:DDD63_11580

5. O-Phospho-4-hydroxy-L-threonine phospho-lyase (adding water), EC 4.2.3.1
   4-(Phosphonooxy)-threonine + H2O => 4-Hydroxy-L-threonine + Phosphate  (cytosol)
   Genes: tbw:NCTC13354_01474

6. NAD-dependent threonine 4-phosphate dehydrogenase, EC 1.1.1.262
   NAD + 4-(Phosphonooxy)-threonine <=> 2-Amino-3-oxo-4-phosphonooxybutyrate + NADH + H+  (cytosol)
   Genes: rhj:HZY79_12550

7. rxn05116
   H+ + 2-Amino-3-oxo-4-phosphonooxybutyrate => 3-Amino-2-oxopropyl phosphate + CO2  (cytosol)
   Genes: rhj:HZY79_12550

8. O-Phospho-4-hydroxy-L-threonine:2-oxoglutarate aminotransferase, EC 2.6.1.52
   4-(Phosphonooxy)-threonine + 2-Oxoglutarate <=> 2-Oxo-3-hydroxy-4-phosphobutanoate + L-Glutamate  (cytosol)
   Genes: actt:DDD63_01625

Genes: rru:Rru_A1059, thg:TCELL_1034, rsk:RSKD131_0231, actt:DDD63_11580, tbw:NCTC13354_01474, rhj:HZY79_12550, actt:DDD63_01625